AGORA2 Herbaspirillum huttiense subsp putei IAM 15032: ROS detoxification
Organism: Herbaspirillum huttiense subsp putei IAM 15032
3 reactions and 5 genes.
Reactions are grouped by the subsystem they have in other AGORA2 strains.

1. Superoxide Dismutase (SPODM), EC 1.15.1.1
   2 H+ + 2 superoxide => Hydrogen peroxide + O2  (cytoplasm)
   Genes: Herbaspirillum_huttiense_subsp_putei_IAM_15032__.RAST.CDS.3783 or Herbaspirillum_huttiense_subsp_putei_IAM_15032__.RAST.CDS.755

2. hydrogen peroxide reductase (thioredoxin) (THIORDXi), EC 1.11.1.7
   Hydrogen peroxide + Reduced thioredoxin => 2 H2O + Oxidized thioredoxin  (cytoplasm)
   Genes: Herbaspirillum_huttiense_subsp_putei_IAM_15032__.RAST.CDS.471

3. Hydrogen-Peroxide:Hydrogen-Peroxide Oxidoreductase Ec:1.11.1.6 (r0010)
   2 Hydrogen peroxide => 2 H2O + O2  (cytoplasm)
   Genes: Herbaspirillum_huttiense_subsp_putei_IAM_15032__.RAST.CDS.4610 or Herbaspirillum_huttiense_subsp_putei_IAM_15032__.RAST.CDS.1262

Genes: Herbaspirillum_huttiense_subsp_putei_IAM_15032__.RAST.CDS.3783, Herbaspirillum_huttiense_subsp_putei_IAM_15032__.RAST.CDS.755, Herbaspirillum_huttiense_subsp_putei_IAM_15032__.RAST.CDS.471, Herbaspirillum_huttiense_subsp_putei_IAM_15032__.RAST.CDS.4610, Herbaspirillum_huttiense_subsp_putei_IAM_15032__.RAST.CDS.1262